MapMan bin: Protein biosynthesis > mRNA quality control > Exon Junction complex (EJC) > peripheral components > component PININ
Species: Digitaria exilis
Database: MapMan bin assignment (PLAZA 5.0)
Identifier: 17.3.1.2.5
Parent bin: Protein biosynthesis > mRNA quality control > Exon Junction complex (EJC) > peripheral components

Genes assigned to this bin (2):
- Dexi9A01G0012090
- Dexi9B01G0016280
